AMP biosynthesis via salvage pathway in Streptomyces broussonetiae

Class: Purine metabolism. Proteins placed by automatic annotation (unreviewed entries).

Sub-pathway: AMP from ADP
Step 1 of 1: adenylate kinase (EC 2.7.4.3). Genes: adk (GQF42_26180, A0A6I6N469)
  AMP + ATP = 2 ADP [RHEA:12973]

Sub-pathway: AMP from adenine
Step 1 of 1: adenine phosphoribosyltransferase (EC 2.4.2.7). Genes: apt (GQF42_10150, A0A6I6N5B7)
  AMP + diphosphate = 5-phospho-alpha-D-ribose 1-diphosphate + adenine [RHEA:16609]
